Amino acid metabolism > degradation > branched-chain amino acid > branched-chain aminotransferase (BCAT)
Solanum tuberosum, MapMan bin assignment (PLAZA 5.0)

Identifier: 4.2.7.1
Parent bin: Amino acid metabolism > degradation > branched-chain amino acid

Genes assigned to this bin (6):
PGSC0003DMG400021425, LOC102603093, PGSC0003DMG401011540, BCAT1, LOC102602757, LOC102594516
